Transport in Penicillium brasilianum
Subsystem of Pbrasilianum (Penicillium-GEMs), a genome-scale metabolic model of Penicillium brasilianum. It holds 180 reactions and 146 genes.
The model file names no subsystems; reactions are grouped by the subsystem or pathway that their identifiers have in BiGG, VMH, KEGG or MetaCyc, so a group may be only a fragment of its pathway.

reaction | equation | compartment | EC | gene rule | PMID
r1372: L-leucine permease | L-leucine [CCO-CYTOSOL] <-> L-leucine [CCO-EXTRACELLULAR] | several | - | CEJ61079.1 or CEJ61080.1 | -
3.6.3.42__RXN: no name _3.6.3.42-RXN | ATP [CCO-CYTOSOL] + a beta-D glucan [CCO-CYTOSOL] + H2O [CCO-CYTOSOL] <-> ADP [CCO-CYTOSOL] + a beta-D glucan [CCO-EXTRACELLULAR] + phosphate [CCO-CYTOSOL] | several | - | CEJ55830.1 or CEO59848.1 | -
ATPSYN__RXN_2: no name ENZRXN0-7818 | ADP [CCO-CYTOSOL] + 4 H+ [CCO-PERI-BAC] + phosphate [CCO-CYTOSOL] <-> ATP [CCO-CYTOSOL] + 3 H+ [CCO-CYTOSOL] + H2O [CCO-CYTOSOL] | several | - | CEJ57773.1 or CEJ59933.1 | -
r0450: dihydroorotate dehydrogenase | (S)-dihydroorotate [CCO-CYTOSOL] + ubiquinone [CCO-MIT-LUM] -> orotate [CCO-CYTOSOL] + an ubiquinol [CCO-MIT-LUM] | several | - | CEJ53934.1 | -
TRANS__RXN0__577: transport of adenine | adenine [CCO-PERI-BAC] -> adenine [CCO-CYTOSOL] | several | - | CEO58769.1 | -
r1314: adenine permease | adenine [CCO-CYTOSOL] <-> adenine [CCO-EXTRACELLULAR] | several | - | CEJ59282.1 or CEJ59839.1 | -
RXN0__7008_1: no name PROLDEHYDROG-ENZRXN | L-proline [CCO-CYTOSOL] + a ubiquinone [CCO-PM-BAC-NEG] -> (S)-1-pyrroline-5-carboxylate [CCO-CYTOSOL] + H+ [CCO-CYTOSOL] + an ubiquinol [CCO-PM-BAC-NEG] | several | - | CEJ59736.1 | -
r1386: maltose permease | maltose [CCO-EXTRACELLULAR] <-> maltose [CCO-CYTOSOL] | several | - | CEJ53654.1 or CEJ60711.1 or CEJ60960.1 or CEJ61975.1 or CEO58549.1 | -
TRANSP_DHF: mitochondrial transport DHF | a 7,8-dihydrofolate [CCO-CYTOSOL] <-> dhf [CCO-MIT-LUM] | several | - | - | -
TRANS__RXN0__623: no name ENZRXN0-8174 | ATP [CCO-CYTOSOL] + CoA [CCO-CYTOSOL] + a 2,3,4-saturated fatty acid [CCO-PERI-BAC] + H+ [CCO-PERI-BAC] -> AMP [CCO-CYTOSOL] + diphosphate [CCO-CYTOSOL] + H+ [CCO-CYTOSOL] + a 2,3,4-saturated fatty acyl CoA [CCO-CYTOSOL] | several | - | CEJ60235.1 | -
r1177: acetylcarnitine/carnitine mitochondrial shuttle | L-carnitine [CCO-MIT-LUM] + O-acetylcarnitine [CCO-CYTOSOL] -> L-carnitine [CCO-CYTOSOL] + O-acetylcarnitine [CCO-MIT-LUM] | several | - | CEO59692.1 | -
r1234: propionylcarnitine/carnitine mitochondrial shuttle | L-carnitine [CCO-MIT-LUM] + an O-acyl-L-carnitine [CCO-CYTOSOL] <-> L-carnitine [CCO-CYTOSOL] + an O-acyl-L-carnitine [CCO-MIT-LUM] | several | - | CEO59692.1 | -
r1269: icosanoyl-CoA peroxisomal permease | icosanoyl-CoA [CCO-CYTOSOL] <-> icosanoyl-CoA [CCO-PERI-BAC] | several | - | CEO59472.1 | -
TRANS__RXN__30: no name TRANS-ENZRXN-305 | D-xylose [CCO-PERI-BAC] + H+ [CCO-PERI-BAC] -> D-xylose [CCO-CYTOSOL] + H+ [CCO-CYTOSOL] | several | - | CEJ54477.1 or CEJ54967.1 or CEJ55294.1 or CEJ56450.1 or CEJ57553.1 or CEJ60184.1 or CEJ60492.1 or CEJ61516.1 or CEJ61812.1 or CEO58779.1 or CEO59380.1 | -
r1198: icosanoylcarnitine/carnitine mitochondrial shuttle | icosanoylcarnitine [CCO-CYTOSOL] + L-carnitine [CCO-MIT-LUM] -> icosanoylcarnitine [CCO-MIT-LUM] + L-carnitine [CCO-CYTOSOL] | several | - | CEO59692.1 | -
RXN__15314: no name ENZRXN-22536 | N-acetyl-beta-neuraminate [CCO-PERI-BAC] + H+ [CCO-PERI-BAC] -> N-acetyl-beta-neuraminate [CCO-CYTOSOL] + H+ [CCO-CYTOSOL] | several | - | CEJ57306.1 or CEJ62201.1 | -
r1179: butyrylcarnitine/carnitine mitochondrial shuttle | butyrylcarnitine [CCO-CYTOSOL] + L-carnitine [CCO-MIT-LUM] -> butyrylcarnitine [CCO-MIT-LUM] + L-carnitine [CCO-CYTOSOL] | several | - | CEO59692.1 | -
r1410: trehalose permease | alpha,alpha-trehalose [CCO-CYTOSOL] <-> alpha,alpha-trehalose [CCO-EXTRACELLULAR] | several | - | CEJ53654.1 or CEJ60711.1 or CEJ60960.1 or CEJ61975.1 or CEO58549.1 | -
r1240: tetrahydrofolate mitochondrial permease | tetrahydropteroyl mono-L-glutamate [CCO-CYTOSOL] <-> tetrahydropteroyl mono-L-glutamate [CCO-MIT-LUM] | several | - | - | -
r1366: L-glutamate permease | L-glutamate [CCO-CYTOSOL] <-> L-glutamate [CCO-EXTRACELLULAR] | several | - | CEJ61079.1 or CEJ61080.1 | -
r1229: pentanoylcarnitine/carnitine mitochondrial shuttle | pentanoylcarnitine [CCO-CYTOSOL] + L-carnitine [CCO-MIT-LUM] -> pentanoylcarnitine [CCO-MIT-LUM] + L-carnitine [CCO-CYTOSOL] | several | - | CEO59692.1 | -
r0477: protoporphyrinogen-IX:oxygen oxidoreductase | 3 O2 mitochondrial [CCO-MIT-LUM] + 2 protoporphyrinogen IX [CCO-CYTOSOL] -> 2 protoporphyrin IX [CCO-MIT-LUM] + 6 Water mitochondrion [CCO-MIT-LUM] | several | - | CEJ60748.1 or CEJ60749.1 | -
ATPSYN__RXN_3: no name ENZRXN0-7818 | ADP [CCO-MIT-LUM] + 4 H+ [CCO-MIT-IMEM] + phosphate [CCO-MIT-LUM] <-> ATP [CCO-MIT-LUM] + 3 H+ [CCO-MIT-LUM] + Water mitochondrion [CCO-MIT-LUM] | several | - | CEJ57773.1 or CEJ59933.1 | -
waterDiffusionMito: water diffusion mitochondrion | Water mitochondrion [CCO-MIT-LUM] <-> H2O [CCO-CYTOSOL] | several | - | - | -
r1316: alpha-D-glucose permease | alpha-D-glucopyranose [CCO-EXTRACELLULAR] <-> alpha-D-glucopyranose [CCO-CYTOSOL] | several | - | CEO58654.1 | -
RXN0__7239: no name ENZRXN0-8179 | ATP [CCO-CYTOSOL] + CoA [CCO-CYTOSOL] + oleate [CCO-PERI-BAC] + H+ [CCO-PERI-BAC] -> AMP [CCO-CYTOSOL] + oleoyl-CoA [CCO-CYTOSOL] + diphosphate [CCO-CYTOSOL] + H+ [CCO-CYTOSOL] | several | - | CEJ60235.1 | -
3.6.3.39__RXN: no name ENZRXN0-6535 | ATP [CCO-CYTOSOL] + a lipopolysaccharide [CCO-CYTOSOL] + H2O [CCO-CYTOSOL] -> ADP [CCO-CYTOSOL] + a lipopolysaccharide [CCO-PERI-BAC] + H+ [CCO-CYTOSOL] + phosphate [CCO-CYTOSOL] | several | - | CEJ54572.1 or CEJ55830.1 or CEO59848.1 | -
r1359: L-arginine permease | L-arginine [CCO-EXTRACELLULAR] <-> L-arginine [CCO-CYTOSOL] | several | - | CEJ61079.1 or CEJ61080.1 | -
3.6.3.1__RXN: no name _3.6.3.1-RXN | ATP [CCO-IN] + a phospholipid [CCO-IN] + H2O [CCO-IN] -> ADP [CCO-IN] + H+ [CCO-IN] + a phospholipid [CCO-OUT] + phosphate [CCO-IN] | several | - | CEJ59779.1 or CEJ59780.1 or CEJ59781.1 or CEJ61095.1 | -
r1237: stearoylcarnitine/carnitine mitochondrial shuttle | stearoylcarnitine [CCO-CYTOSOL] + L-carnitine [CCO-MIT-LUM] -> stearoylcarnitine [CCO-MIT-LUM] + L-carnitine [CCO-CYTOSOL] | several | - | CEO59692.1 | -
r1280: palmitoyl-CoA peroxisomal permease | palmitoyl-CoA [CCO-CYTOSOL] <-> palmitoyl-CoA [CCO-PERI-BAC] | several | - | CEO59472.1 | -
TRANS__RXN0__277: no name PYRNUTRANSHYDROGEN-ENZRXN | NADH [CCO-CYTOSOL] + NADP+ [CCO-CYTOSOL] + H+ [CCO-PERI-BAC] -> NADPH [CCO-CYTOSOL] + NAD+ [CCO-CYTOSOL] + H+ [CCO-CYTOSOL] | several | - | CEJ59984.1 | -
TRANS__RXN__247: no name ENZRXN-22162 | arbutin [CCO-EXTRACELLULAR] + H+ [CCO-EXTRACELLULAR] -> arbutin [CCO-CYTOSOL] + H+ [CCO-CYTOSOL] | several | - | CEJ57289.1 or CEJ60571.1 | -
r1368: L-histidine permease | L-histidine [CCO-EXTRACELLULAR] <-> L-histidine [CCO-CYTOSOL] | several | - | CEJ61079.1 or CEJ61080.1 | -
RXN__9473: no name ENZRXN-15041 | Fe(II)-nicotianamine [CCO-EXTRACELLULAR] -> Fe(II)-nicotianamine [CCO-CYTOSOL] | several | - | CEO59367.1 | -
TRANS__RXN__189: no name ENZRXN-16040 | Na+ [CCO-IN] -> Na+ [CCO-OUT] | several | - | CEJ54852.1 or CEJ61337.1 or CEO59009.1 or CEO59495.1 | -
r1336: D-mannose permease | D-mannose [CCO-EXTRACELLULAR] -> D-mannose [CCO-CYTOSOL] | several | - | CEO58654.1 | -
3.6.3.44__RXN: no name _3.6.3.44-RXN | ATP [CCO-CYTOSOL] + H2O [CCO-CYTOSOL] + a xenobiotic [CCO-CYTOSOL] <-> ADP [CCO-CYTOSOL] + phosphate [CCO-CYTOSOL] + a xenobiotic [CCO-EXTRACELLULAR] | several | - | CEJ60296.1 or CEJ60477.1 | -
r1394: nitrate permease | nitrate [CCO-EXTRACELLULAR] <-> nitrate [CCO-CYTOSOL] | several | - | CEO58987.1 | -
r1285: stearoyl-CoA peroxisomal permease | stearoyl-CoA [CCO-CYTOSOL] <-> stearoyl-CoA [CCO-PERI-BAC] | several | - | CEO59472.1 | -
r1185: decanoylcarnitine/carnitine mitochondrial shuttle | decanoylcarnitine [CCO-CYTOSOL] + L-carnitine [CCO-MIT-LUM] -> decanoylcarnitine [CCO-MIT-LUM] + L-carnitine [CCO-CYTOSOL] | several | - | CEO59692.1 | -
r1259: allantoate peroxisomal permease | allantoate [CCO-CYTOSOL] <-> allantoate [CCO-PERI-BAC] | several | - | CEJ59788.1 | -
r1371: L-isoleucine permease | L-isoleucine [CCO-CYTOSOL] <-> L-isoleucine [CCO-EXTRACELLULAR] | several | - | CEJ61079.1 or CEJ61080.1 | -
TRANS__RXN__108H: no name TRANS-ENZRXN-108H | H+ [CCO-PERI-BAC] + thymidine [CCO-PERI-BAC] -> H+ [CCO-CYTOSOL] + thymidine [CCO-CYTOSOL] | several | - | CEO59808.1 | -
RXN__14107: menaquinol-cytochrome c reductase | an oxidized c-type cytochrome [CCO-OUT] + a menaquinol [CCO-CYTOSOL] -> a reduced c-type cytochrome [CCO-OUT] + a menaquinone [CCO-CYTOSOL] + 2 H+ [CCO-IN] | several | - | CEJ58827.1 | -
r1376: L-phenylalanine permease | L-phenylalanine [CCO-EXTRACELLULAR] <-> L-phenylalanine [CCO-CYTOSOL] | several | - | CEJ61079.1 or CEJ61080.1 | -
TRANS__RXN__108I: no name TRANS-ENZRXN-108I | H+ [CCO-PERI-BAC] + uridine [CCO-PERI-BAC] -> H+ [CCO-CYTOSOL] + uridine [CCO-CYTOSOL] | several | - | CEO59808.1 | -
r1413: uridine permease | uridine [CCO-CYTOSOL] <-> uridine [CCO-EXTRACELLULAR] | several | - | CEO59435.1 | -
r1267: hexanoyl-CoA peroxisomal permease | hexanoyl-CoA [CCO-CYTOSOL] <-> hexanoyl-CoA [CCO-PERI-BAC] | several | - | CEO59472.1 | -
TRANS__RXN__241: Transport of a manganese ion | Mn2+ [CCO-PERI-BAC] + H+ [CCO-PERI-BAC] -> Mn2+ [CCO-CYTOSOL] + H+ [CCO-CYTOSOL] | several | - | CEO60286.1 | -
r1266: heptanoyl-CoA peroxisomal permease | heptanoyl-CoA [CCO-CYTOSOL] <-> heptanoyl-CoA [CCO-PERI-BAC] | several | - | CEO59472.1 | -
r1332: D-fruktose permease | keto-D-fructose [CCO-EXTRACELLULAR] <-> keto-D-fructose [CCO-CYTOSOL] | several | - | CEO58654.1 | -
TRANS__RXN__177: Transport of L-carnitine and O-acyl-L-carnitine | L-carnitine [CCO-MIT-LUM] + an O-acyl-L-carnitine [CCO-MIT-IMEM] -> L-carnitine [CCO-MIT-IMEM] + an O-acyl-L-carnitine [CCO-MIT-LUM] | several | - | CEO59692.1 | -
r1274: lauroyl-CoA peroxisomal permease | lauroyl-CoA [CCO-CYTOSOL] <-> lauroyl-CoA [CCO-PERI-BAC] | several | - | CEO59472.1 | -
r1381: L-threonine permease | L-threonine [CCO-CYTOSOL] <-> L-threonine [CCO-EXTRACELLULAR] | several | - | CEJ61079.1 or CEJ61080.1 | -
3.6.3.8__RXN_1: no name ENZRXN-16070 | ATP [CCO-CYTOSOL] + Ca2+ [CCO-CYTOSOL] + H2O [CCO-CYTOSOL] <-> ADP [CCO-CYTOSOL] + Ca2+ [CCO-GOLGI-LUM] + H+ [CCO-CYTOSOL] + phosphate [CCO-CYTOSOL] | several | - | CEJ54504.1 or CEJ54886.1 or CEJ56231.1 or CEO58843.1 | -
ATPSYN__RXN_1: no name ENZRXN0-7818 | ADP [CCO-CYTOSOL] + 4 H+ [CCO-PERI-BAC] + phosphate [CCO-CYTOSOL] <-> ATP [CCO-CYTOSOL] + 3 H+ [CCO-CYTOSOL] + H2O [CCO-CYTOSOL] | several | - | CEJ57773.1 or CEJ59933.1 | -
r1360: L-asparagine permease | L-asparagine [CCO-EXTRACELLULAR] <-> L-asparagine [CCO-CYTOSOL] | several | - | CEJ61079.1 or CEJ61080.1 | -
r1226: oxaloacetate mitochondrial permease | oxaloacetate [CCO-CYTOSOL] <-> oxaloacetate [CCO-MIT-LUM] | several | - | CEJ58632.1 | -
TRANS__RXN__25: Transport of N-acetylneuraminate | N-acetylneuraminate [CCO-PERI-BAC] + H+ [CCO-PERI-BAC] -> N-acetylneuraminate [CCO-CYTOSOL] + H+ [CCO-CYTOSOL] | several | - | CEJ57306.1 or CEJ62201.1 | -
r1205: lauroylcarnitine/carnitine mitochondrial shuttle | lauroylcarnitine [CCO-CYTOSOL] + L-carnitine [CCO-MIT-LUM] -> lauroylcarnitine [CCO-MIT-LUM] + L-carnitine [CCO-CYTOSOL] | several | - | CEO59692.1 | -
r1384: L-valine permease | L-valine [CCO-CYTOSOL] <-> L-valine [CCO-EXTRACELLULAR] | several | - | CEJ61079.1 or CEJ61080.1 | -
r1195: heptadecanoylcarnitine/carnitine mitochondrial shuttle | heptadecanoylcarnitine [CCO-CYTOSOL] + L-carnitine [CCO-MIT-LUM] -> heptadecanoylcarnitine [CCO-MIT-LUM] + L-carnitine [CCO-CYTOSOL] | several | - | CEO59692.1 | -
r1345: glycine permease | glycine [CCO-CYTOSOL] <-> glycine [CCO-EXTRACELLULAR] | several | - | CEJ61079.1 or CEJ61080.1 | -
r1188: FAD mitochondrial permease | FAD [CCO-CYTOSOL] <-> FAD [CCO-MIT-LUM] | several | - | CEJ62024.1 | -
r1377: L-proline permease | L-proline [CCO-CYTOSOL] <-> L-proline [CCO-EXTRACELLULAR] | several | - | CEJ61079.1 or CEJ61080.1 | -
RXN__15745_1: no name ENZRXN-10502 | an electron-transfer quinone [CCO-OUT-CCO-IN] + sn-glycerol 3-phosphate [CCO-IN] -> glycerone phosphate [CCO-IN] + an electron-transfer quinol [CCO-OUT-CCO-IN] | several | - | CEJ59068.1 or CEJ59067.1 | -
r1367: L-glutamine permease | L-glutamine [CCO-CYTOSOL] <-> L-glutamine [CCO-EXTRACELLULAR] | several | - | CEJ61079.1 or CEJ61080.1 | -
r1287: tridecanoyl-CoA peroxisomal permease | 6-trans-tridecenoyl-CoA [CCO-CYTOSOL] <-> 6-trans-tridecenoyl-CoA [CCO-PERI-BAC] | several | - | CEO59472.1 | -
r1383: L-tyrosine permease | L-tyrosine [CCO-EXTRACELLULAR] <-> L-tyrosine [CCO-CYTOSOL] | several | - | CEJ61079.1 or CEJ61080.1 | -
RXN__5076: transport of xanthine | H+ [CCO-PERI-BAC] + xanthine [CCO-PERI-BAC] -> H+ [CCO-CYTOSOL] + xanthine [CCO-CYTOSOL] | several | - | CEJ54866.1 or CEJ57748.1 | -
PROTOPORGENOXI__RXN: no name ENZRXN-12168 | 3 oxygen [CCO-CYTOSOL] + protoporphyrinogen IX [CCO-CYTOSOL] -> 3 hydrogen peroxide [CCO-CYTOSOL] + protoporphyrin IX [CCO-MIT-LUM] | several | - | - | -
r1361: L-aspartate permease | L-aspartate [CCO-EXTRACELLULAR] <-> L-aspartate [CCO-CYTOSOL] | several | - | CEJ61079.1 or CEJ61080.1 | -
TRANS__RXN__108D: no name TRANS-ENZRXN-108D | 2'-deoxycytidine [CCO-PERI-BAC] + H+ [CCO-PERI-BAC] -> 2'-deoxycytidine [CCO-CYTOSOL] + H+ [CCO-CYTOSOL] | several | - | CEO59808.1 | -
RXN__9615: no name ENZRXN-15154 | ammonium [CCO-EXTRACELLULAR] -> ammonium [CCO-CYTOSOL] | several | - | CEJ58450.1 or CEJ59451.1 or CEO58849.1 | -
r1329: cytosine permease | cytosine [CCO-EXTRACELLULAR] <-> cytosine [CCO-CYTOSOL] | several | - | CEJ59282.1 or CEJ59839.1 | -
RXN0__7008_2: no name PROLDEHYDROG-ENZRXN | L-proline [CCO-IN] + a ubiquinone [CCO-OUT-CCO-IN] -> (S)-1-pyrroline-5-carboxylate [CCO-IN] + H+ [CCO-IN] + an ubiquinol [CCO-OUT-CCO-IN] | several | - | CEJ59736.1 | -
TRANS__RXN__21: no name TRANS-ENZRXN-21 | D-galactopyranose [CCO-PERI-BAC] + H+ [CCO-PERI-BAC] -> D-galactopyranose [CCO-CYTOSOL] + H+ [CCO-CYTOSOL] | several | - | CEJ53876.1 or CEJ56246.1 or CEJ56450.1 or CEJ57206.1 or CEJ57553.1 or CEJ57682.1 or CEJ58099.1 or CEJ59534.1 or CEJ59623.1 or CEJ61472.1 or CEJ61725.1 or CEO61151.1 | -
r1326: choline transport protein | choline [CCO-EXTRACELLULAR] <-> choline [CCO-CYTOSOL] | several | - | CEJ56590.1 or CEJ56591.1 | -
r0628: choline dehydrogenase | choline [CCO-CYTOSOL] + FAD [CCO-MIT-LUM] -> betaine aldehyde [CCO-CYTOSOL] + FADH2 [CCO-MIT-LUM] | several | - | CEJ56876.1 or CEJ61231.1 or CEJ61579.1 | -
TRANS__RXN__265: no name ENZRXN0-7898 | ATP [CCO-CYTOSOL] + L-cysteine [CCO-PERI-BAC] + H2O [CCO-CYTOSOL] -> ADP [CCO-CYTOSOL] + L-cysteine [CCO-CYTOSOL] + H+ [CCO-CYTOSOL] + phosphate [CCO-CYTOSOL] | several | - | CEJ54572.1 or CEJ56000.1 or CEO59848.1 | -
r1363: L-cysteine permease | L-cysteine [CCO-CYTOSOL] <-> L-cysteine [CCO-EXTRACELLULAR] | several | - | CEJ61079.1 or CEJ61080.1 | -
r1288: urea peroxosomal permease | urea [CCO-CYTOSOL] <-> urea [CCO-PERI-BAC] | several | - | CEJ58670.1 or CEO59774.1 | -
r1391: myo-inositol permease | myo-inositol [CCO-EXTRACELLULAR] <-> myo-inositol [CCO-CYTOSOL] | several | - | CEJ61725.1 or CEJ62172.1 | -
r1322: beta-D-glucose permease | beta-D-glucopyranose [CCO-EXTRACELLULAR] <-> beta-D-glucopyranose [CCO-CYTOSOL] | several | - | CEO58654.1 | -
3.6.3.8__RXN_2: no name ENZRXN-16070 | ATP [CCO-CYTOSOL] + Ca2+ [CCO-CYTOSOL] + H2O [CCO-CYTOSOL] <-> ADP [CCO-CYTOSOL] + Ca2+ [CCO-RGH-ER-LUM] + H+ [CCO-CYTOSOL] + phosphate [CCO-CYTOSOL] | several | - | CEJ54504.1 or CEJ54886.1 or CEJ56231.1 or CEO58843.1 | -
RXN__14903: no name ENZRXN-10941 | an electron-transfer quinone [CCO-PM-BAC-NEG] + L-proline [CCO-CYTOSOL] -> an electron-transfer quinol [CCO-PM-BAC-NEG] + (S)-1-pyrroline-5-carboxylate [CCO-CYTOSOL] + H+ [CCO-CYTOSOL] | several | - | CEJ59736.1 | -
TRANS__RXN__190: no name ENZRXN-16041 | K+ [CCO-IN] -> K+ [CCO-OUT] | several | - | CEJ58653.1 or CEO58743.1 | -
TRANS__RXN__108A: no name TRANS-ENZRXN-108 | adenosine [CCO-PERI-BAC] + H+ [CCO-PERI-BAC] -> adenosine [CCO-CYTOSOL] + H+ [CCO-CYTOSOL] | several | - | CEO59808.1 | -
RXN__15745_2: no name ENZRXN-10502 | an electron-transfer quinone [CCO-PM-BAC-NEG] + sn-glycerol 3-phosphate [CCO-CYTOSOL] -> glycerone phosphate [CCO-CYTOSOL] + an electron-transfer quinol [CCO-PM-BAC-NEG] | several | - | CEJ59068.1 or CEJ59067.1 | -
RXN__14352: no name ENZRXN-21545 | glucose [CCO-CHLOR-STR] -> glucose [CCO-CYTOSOL] | several | - | CEJ53855.1 or CEJ54840.1 or CEJ54841.1 or CEJ54967.1 or CEJ57553.1 or CEO58626.1 or CEO60911.1 | -
RXN0__7248: no name ENZRXN0-8298 | ATP [CCO-CYTOSOL] + CoA [CCO-CYTOSOL] + palmitoleate [CCO-PERI-BAC] + H+ [CCO-PERI-BAC] -> AMP [CCO-CYTOSOL] + palmitoleoyl-CoA [CCO-CYTOSOL] + diphosphate [CCO-CYTOSOL] + H+ [CCO-CYTOSOL] | several | - | CEJ60235.1 | -
r1220: nonanoylcarnitine/carnitine mitochondrial shuttle | nonanoylcarnitine [CCO-CYTOSOL] + L-carnitine [CCO-MIT-LUM] -> nonanoylcarnitine [CCO-MIT-LUM] + L-carnitine [CCO-CYTOSOL] | several | - | CEO59692.1 | -
TRANS__RXN0__200: no name ENZRXN0-6458 | H+ [CCO-PERI-BAC] + Zn2+ [CCO-CYTOSOL] -> H+ [CCO-CYTOSOL] + Zn2+ [CCO-PERI-BAC] | several | - | CEO59677.1 | -
r1227: palmitoylcarnitine/carnitine mitochondrial shuttle | L-carnitine [CCO-MIT-LUM] + L-palmitoylcarnitine [CCO-CYTOSOL] -> L-carnitine [CCO-CYTOSOL] + L-palmitoylcarnitine [CCO-MIT-LUM] | several | - | CEO59692.1 | -
RXN__15740: no name ENZRXN0-7868 | sn-glycerol 3-phosphate [CCO-CYTOSOL] + a menaquinone [CCO-PM-BAC-NEG] -> glycerone phosphate [CCO-CYTOSOL] + a menaquinol [CCO-PM-BAC-NEG] | several | - | CEJ59067.1 | -
TRANS__RXN__220: no name ENZRXN-19923 | ATP [CCO-CYTOSOL] + glucosyl-oleandomycin [CCO-CYTOSOL] + H2O [CCO-CYTOSOL] -> ADP [CCO-CYTOSOL] + glucosyl-oleandomycin [CCO-EXTRACELLULAR] + H+ [CCO-CYTOSOL] + phosphate [CCO-CYTOSOL] | several | - | CEJ60122.1 or CEJ60123.1 | -
r1317: ammonium permease | ammonia [CCO-CYTOSOL] <-> ammonia [CCO-EXTRACELLULAR] | several | - | CEJ58450.1 | -
RXN0__7077: transport of D-glucose | D-glucopyranose [CCO-PERI-BAC] + H+ [CCO-PERI-BAC] -> D-glucopyranose [CCO-CYTOSOL] + H+ [CCO-CYTOSOL] | several | - | CEJ53876.1 or CEJ56246.1 or CEJ56450.1 or CEJ57206.1 or CEJ57553.1 or CEJ57682.1 or CEJ58099.1 or CEJ59534.1 or CEJ59623.1 or CEJ61472.1 or CEJ61725.1 or CEO61151.1 | -
r1315: thiamin permease | thiamine [CCO-CYTOSOL] <-> thiamine [CCO-EXTRACELLULAR] | several | - | CEO59435.1 | -
r1262: decanoyl-CoA peroxisomal permease | decanoyl-CoA [CCO-CYTOSOL] <-> decanoyl-CoA [CCO-PERI-BAC] | several | - | CEO59472.1 | -
TRANS__RXN__108C: no name TRANS-ENZRXN-108C | 2'-deoxyadenosine [CCO-PERI-BAC] + H+ [CCO-PERI-BAC] -> 2'-deoxyadenosine [CCO-CYTOSOL] + H+ [CCO-CYTOSOL] | several | - | CEO59808.1 | -
r0125: NADPH dehydrogenase (quinone) | NADPH [CCO-CYTOSOL] + ubiquinone [CCO-MIT-LUM] -> NADP+ [CCO-CYTOSOL] + an ubiquinol [CCO-MIT-LUM] | several | - | CEO59781.1 | -
r1379: L-serine permease | L-serine [CCO-EXTRACELLULAR] <-> L-serine [CCO-CYTOSOL] | several | - | CEJ61079.1 or CEJ61080.1 | -
TRANS__RXN__227: no name ENZRXN-20496 | L-citrulline [CCO-MIT-LUM] -> L-citrulline [CCO-CYTOSOL] | several | - | CEJ54406.1 or CEO59841.1 | -
r1241: tridecanoylcarnitine/carnitine mitochondrial shuttle | tridecanoylcarnitine [CCO-CYTOSOL] + L-carnitine [CCO-MIT-LUM] -> tridecanoylcarnitine [CCO-MIT-LUM] + L-carnitine [CCO-CYTOSOL] | several | - | CEO59692.1 | -
r1230: phosphate mitochondrial permease | phosphate [CCO-CYTOSOL] <-> phosphate [CCO-MIT-LUM] | several | - | CEJ57296.1 | -
TRANS__RXN__108B: no name TRANS-ENZRXN-108B | cytidine [CCO-PERI-BAC] + H+ [CCO-PERI-BAC] -> cytidine [CCO-CYTOSOL] + H+ [CCO-CYTOSOL] | several | - | CEO59808.1 | -
r1242: undecanoylcarnitine/carnitine mitochondrial shuttle | undecanoylcarnitine [CCO-CYTOSOL] + L-carnitine [CCO-MIT-LUM] -> undecanoylcarnitine [CCO-MIT-LUM] + L-carnitine [CCO-CYTOSOL] | several | - | CEO59692.1 | -
r1218: myristoylcarnitine/carnitine mitochondrial shuttle | myristoylcarnitine [CCO-CYTOSOL] + L-carnitine [CCO-MIT-LUM] -> myristoylcarnitine [CCO-MIT-LUM] + L-carnitine [CCO-CYTOSOL] | several | - | CEO59692.1 | -
r1196: heptanoylcarnitine/carnitine mitochondrial shuttle | heptanoylcarnitine [CCO-CYTOSOL] + L-carnitine [CCO-MIT-LUM] -> heptanoylcarnitine [CCO-MIT-LUM] + L-carnitine [CCO-CYTOSOL] | several | - | CEO59692.1 | -
TRANS__RXN__10: no name TRANS-ENZRXN-10 | L-arabinose [CCO-PERI-BAC] + H+ [CCO-PERI-BAC] -> L-arabinose [CCO-CYTOSOL] + H+ [CCO-CYTOSOL] | several | - | CEJ54477.1 or CEJ54896.1 or CEJ55294.1 or CEJ55691.1 or CEJ56246.1 or CEJ56386.1 or CEJ56450.1 or CEJ57026.1 or CEJ57206.1 or CEJ57720.1 or CEJ57820.1 or CEJ58099.1 or CEJ58416.1 or CEJ59534.1 or CEJ59623.1 or CEJ59812.1 or CEJ60538.1 or CEJ60684.1 or CEJ61434.1 or CEJ61725.1 or CEJ62172.1 or CEO60542.1 or CEO61151.1 | -
TRANS__RXN0__593: no name ENZRXN0-7897 | ATP [CCO-CYTOSOL] + L-cystine [CCO-PERI-BAC] + H2O [CCO-CYTOSOL] -> ADP [CCO-CYTOSOL] + L-cystine [CCO-CYTOSOL] + H+ [CCO-CYTOSOL] + phosphate [CCO-CYTOSOL] | several | - | CEJ54572.1 or CEJ56000.1 or CEO59848.1 | -
TRANS__RXN__20: Transport of L-fucose | L-fucose [CCO-PERI-BAC] + H+ [CCO-PERI-BAC] -> L-fucose [CCO-CYTOSOL] + H+ [CCO-CYTOSOL] | several | - | CEJ54503.1 | -
r1278: octanoyl-CoA peroxisomal permease | octanoyl-CoA [CCO-CYTOSOL] <-> octanoyl-CoA [CCO-PERI-BAC] | several | - | CEO59472.1 | -
TRANS__RXN__108E: no name ENZRXN0-7490 | 2'-deoxyinosine [CCO-PERI-BAC] + H+ [CCO-PERI-BAC] -> 2'-deoxyinosine [CCO-CYTOSOL] + H+ [CCO-CYTOSOL] | several | - | CEO59808.1 | -
RXN0__7238: no name ENZRXN0-8176 | ATP [CCO-CYTOSOL] + CoA [CCO-CYTOSOL] + cis-vaccenate [CCO-PERI-BAC] + H+ [CCO-PERI-BAC] -> AMP [CCO-CYTOSOL] + cis-vaccenoyl-CoA [CCO-CYTOSOL] + diphosphate [CCO-CYTOSOL] + H+ [CCO-CYTOSOL] | several | - | CEJ60235.1 | -
r1408: sulfate permease | sulfate [CCO-CYTOSOL] <-> sulfate [CCO-EXTRACELLULAR] | several | - | CEJ54050.1 | -
r1341: gaba permease | 4-aminobutanoate [CCO-CYTOSOL] <-> 4-aminobutanoate [CCO-EXTRACELLULAR] | several | - | CEJ60573.1 or CEJ61543.1 | -
RXN0__271: no name ENZRXN0-246 | an electron-transfer quinone [CCO-PM-BAC-NEG] + NADPH [CCO-CYTOSOL] + H+ [CCO-CYTOSOL] -> an electron-transfer quinol [CCO-PM-BAC-NEG] + NADP+ [CCO-CYTOSOL] | several | - | CEJ62078.1 | -
r1228: pentadecanoylcarnitine/carnitine mitochondrial shuttle | pentadecanoylcarnitine [CCO-CYTOSOL] + L-carnitine [CCO-MIT-LUM] -> pentadecanoylcarnitine [CCO-MIT-LUM] + L-carnitine [CCO-CYTOSOL] | several | - | CEO59692.1 | -
r1324: cellobiose permease | beta-D-cellobiose [CCO-EXTRACELLULAR] <-> beta-D-cellobiose [CCO-CYTOSOL] | several | - | CEJ53654.1 or CEJ60711.1 or CEJ60960.1 or CEJ61975.1 or CEO58549.1 | -
TRANS__RXN__108G: no name ENZRXN0-7489 | inosine [CCO-PERI-BAC] + H+ [CCO-PERI-BAC] -> inosine [CCO-CYTOSOL] + H+ [CCO-CYTOSOL] | several | - | CEO59808.1 | -
r1411: uracil permease | uracil [CCO-CYTOSOL] <-> uracil [CCO-EXTRACELLULAR] | several | - | CEO59435.1 | -
r1333: D-galactose permease | beta-D-galactose [CCO-EXTRACELLULAR] <-> beta-D-galactose [CCO-CYTOSOL] | several | - | CEO58654.1 | -
r0121: NADPH:ferricytochrome oxidoreductase | 2 an oxidized c-type cytochrome [CCO-MIT-LUM] + NADPH [CCO-CYTOSOL] -> 2 a reduced c-type cytochrome [CCO-MIT-LUM] + NADP+ [CCO-CYTOSOL] | several | - | CEJ58013.1 or CEO60248.1 | -
RXN0__5330_1: no name ENZRXN-21733 | NADH [CCO-CYTOSOL] + H+ [CCO-CYTOSOL] + a ubiquinone [CCO-PM-BAC-NEG] -> NAD+ [CCO-CYTOSOL] + an ubiquinol [CCO-PM-BAC-NEG] | several | - | CEO58922.1 | -
r1374: L-methionine permease | L-methionine [CCO-EXTRACELLULAR] <-> L-methionine [CCO-CYTOSOL] | several | - | CEJ61079.1 or CEJ61080.1 | -
r1276: malate peroxisomal permease | (S)-malate [CCO-CYTOSOL] <-> (S)-malate [CCO-PERI-BAC] | several | - | CEJ57568.1 | -
r1382: L-tryptophan permease | L-tryptophan [CCO-EXTRACELLULAR] <-> L-tryptophan [CCO-CYTOSOL] | several | - | CEJ61079.1 or CEJ61080.1 | -
r1349: guanine permease | guanine [CCO-CYTOSOL] <-> guanine [CCO-EXTRACELLULAR] | several | - | CEJ59282.1 or CEJ59839.1 | -
3.6.3.7__RXN: no name _3.6.3.7-RXN | ATP [CCO-CYTOSOL] + Na+ [CCO-CYTOSOL] + H2O [CCO-CYTOSOL] -> ADP [CCO-CYTOSOL] + Na+ [CCO-EXTRACELLULAR] + H+ [CCO-CYTOSOL] + phosphate [CCO-CYTOSOL] | several | - | CEJ59577.1 | -
r1265: heptadecanoyl-CoA peroxisomal permease | heptadecanoyl-CoA [CCO-CYTOSOL] <-> heptadecanoyl-CoA [CCO-PERI-BAC] | several | - | CEO59472.1 | -
r1356: L-alanine permease | L-alanine [CCO-EXTRACELLULAR] <-> L-alanine [CCO-CYTOSOL] | several | - | CEJ61079.1 or CEJ61080.1 | -
3.6.3.48__RXN: no name _3.6.3.48-RXN | ATP [CCO-CYTOSOL] + an alpha factor [CCO-CYTOSOL] + H2O [CCO-CYTOSOL] <-> ADP [CCO-CYTOSOL] + an alpha factor [CCO-EXTRACELLULAR] + phosphate [CCO-CYTOSOL] | several | - | CEJ55573.1 | -
3.6.3.6__RXN: no name ENZRXN-19237 | ATP [CCO-CYTOSOL] + H+ [CCO-CYTOSOL] + H2O [CCO-CYTOSOL] <-> ADP [CCO-CYTOSOL] + 2 H+ [CCO-EXTRACELLULAR] + phosphate [CCO-CYTOSOL] | several | - | CEJ56647.1 or CEJ56985.1 or CEJ60376.1 or CEO60394.1 | -
TRANS__RXN__230: no name ENZRXN-20497 | L-ornithine [CCO-CYTOSOL] -> L-ornithine [CCO-MIT-LUM] | several | - | CEJ54406.1 or CEO59841.1 | -
r1277: myristoyl-CoA peroxisomal permease | myristoyl-CoA [CCO-CYTOSOL] <-> myristoyl-CoA [CCO-PERI-BAC] | several | - | CEO59472.1 | -
TRANS__RXN__108F: no name TRANS-ENZRXN-108F | 2'-deoxyuridine [CCO-PERI-BAC] + H+ [CCO-PERI-BAC] -> 2'-deoxyuridine [CCO-CYTOSOL] + H+ [CCO-CYTOSOL] | several | - | CEO59808.1 | -
r1197: hexanoylcarnitine/carnitine mitochondrial shuttle | hexanoylcarnitine [CCO-CYTOSOL] + L-carnitine [CCO-MIT-LUM] -> hexanoylcarnitine [CCO-MIT-LUM] + L-carnitine [CCO-CYTOSOL] | several | - | CEO59692.1 | -
3.6.3.21__RXN: no name _3.6.3.21-RXN | ATP [CCO-CYTOSOL] + a polar amino acid [CCO-EXTRACELLULAR] + H2O [CCO-CYTOSOL] <-> ADP [CCO-CYTOSOL] + phosphate [CCO-CYTOSOL] + a polar amino acid [CCO-CYTOSOL] | several | - | CEJ54572.1 or CEJ56000.1 or CEO59848.1 | -
RXN__14455: no name RXN-14455 | ATP [CCO-CYTOSOL] + Cu+ [CCO-CYTOSOL] + H2O [CCO-CYTOSOL] <-> ADP [CCO-CYTOSOL] + Cu+ [CCO-EXTRACELLULAR] + H+ [CCO-CYTOSOL] + phosphate [CCO-CYTOSOL] | several | - | CEO60073.1 | -
FORMATEDEHYDROG__RXN: formate dehydrogenase (menaquinone) | formate [CCO-PERI-BAC] + a menaquinone [CCO-PM-BAC-NEG] + 2 H+ [CCO-CYTOSOL] -> CO2 [CCO-PERI-BAC] + a menaquinol [CCO-PM-BAC-NEG] + H+ [CCO-PERI-BAC] | several | - | CEO58404.1 | -
TRANS__RXN0__222: no name ENZRXN0-6363 | ATP [CCO-CYTOSOL] + L-aspartate [CCO-PERI-BAC] + H2O [CCO-CYTOSOL] -> ADP [CCO-CYTOSOL] + L-aspartate [CCO-CYTOSOL] + H+ [CCO-CYTOSOL] + phosphate [CCO-CYTOSOL] | several | - | CEJ54572.1 or CEJ56000.1 or CEO59848.1 | -
TRANS__RXN__58: no name TRANS-ENZRXN-58 | L-lysine [CCO-PERI-BAC] + H+ [CCO-PERI-BAC] -> L-lysine [CCO-CYTOSOL] + H+ [CCO-CYTOSOL] | several | - | CEJ58005.1 or CEJ61258.1 or CEO58699.1 or CEO59244.1 | -
r1373: L-lysine permease | L-lysine [CCO-CYTOSOL] <-> L-lysine [CCO-EXTRACELLULAR] | several | - | CEJ61079.1 or CEJ61080.1 | -
r1282: pentadecanoyl-CoA peroxisomal permease | pentadecanoyl-CoA [CCO-CYTOSOL] <-> pentadecanoyl-CoA [CCO-PERI-BAC] | several | - | CEO59472.1 | -
r1231: phosphate/malate mitochondrial shuttle | (S)-malate [CCO-CYTOSOL] + phosphate [CCO-MIT-LUM] <-> (S)-malate [CCO-MIT-LUM] + phosphate [CCO-CYTOSOL] | several | - | CEO60440.1 or CEO60441.1 | -
r1217: malate/succinate mitochondrial shuttle | (S)-malate [CCO-CYTOSOL] + succinate [CCO-MIT-LUM] <-> (S)-malate [CCO-MIT-LUM] + succinate [CCO-CYTOSOL] | several | - | CEO60440.1 or CEO60441.1 | -
r1183: citrate/malate mitochondrial shuttle | citrate [CCO-MIT-LUM] + (S)-malate [CCO-CYTOSOL] <-> citrate [CCO-CYTOSOL] + (S)-malate [CCO-MIT-LUM] | several | - | CEJ56802.1 | -
r1182: citrate/isocitrate mitochondrial shuttle | citrate [CCO-CYTOSOL] + D-threo-isocitrate [CCO-MIT-LUM] <-> citrate [CCO-MIT-LUM] + D-threo-isocitrate [CCO-CYTOSOL] | several | - | CEJ56802.1 | -
r1232: phosphate/succinate mitochondrial shuttle | phosphate [CCO-MIT-LUM] + succinate [CCO-CYTOSOL] -> phosphate [CCO-CYTOSOL] + succinate [CCO-MIT-LUM] | several | - | CEO60440.1 or CEO60441.1 | -
SUCCINATE__DEHYDROGENASE__UBIQUINONE__RXN_1: no name SUCCINATE-OXN-ENZRXN | succinate [CCO-MIT-LUM] + a ubiquinone [CCO-MIT-IMEM] -> fumarate [CCO-MIT-LUM] + an ubiquinol [CCO-MIT-IMEM] | several | - | CEJ58849.1 | -
r1239: succinate/fumarate mitochondrial shuttle | fumarate [CCO-MIT-LUM] + succinate [CCO-CYTOSOL] -> fumarate [CCO-CYTOSOL] + succinate [CCO-MIT-LUM] | several | - | CEJ58128.1 | -
r0112: succinate:(acceptor) oxidoreductase | FADH2 [CCO-MIT-LUM] + fumarate [CCO-CYTOSOL] -> FAD [CCO-MIT-LUM] + succinate [CCO-CYTOSOL] | several | - | CEJ57746.1 | -
SUCCINATE__DEHYDROGENASE__UBIQUINONE__RXN_2: no name SUCCINATE-OXN-ENZRXN | succinate [CCO-CYTOSOL] + a ubiquinone [CCO-PM-BAC-NEG] -> fumarate [CCO-CYTOSOL] + an ubiquinol [CCO-PM-BAC-NEG] | several | - | CEJ58849.1 | -
r1191: fumarate mitochondrial permease | fumarate [CCO-MIT-LUM] <-> fumarate [CCO-CYTOSOL] | several | - | - | -
RXN__14971_3: no name ENZRXN-24874 | an electron-transfer quinone [CCO-MIT-IMEM] + succinate [CCO-MIT-LUM] -> an electron-transfer quinol [CCO-MIT-IMEM] + fumarate [CCO-MIT-LUM] | several | - | CEJ56965.1 | -
RXN__6883: no name ENZRXN-10521 | O2 mitochondrial [CCO-MIT-LUM] + an ubiquinol [CCO-MIT-IMEM] -> a ubiquinone [CCO-MIT-IMEM] + 2 Water mitochondrion [CCO-MIT-LUM] | several | - | CEJ57312.1 or CEO60605.1 | -
RXN0__5330_2: no name ENZRXN-21733 | NADH [CCO-MIT-LUM] + H+ [CCO-MIT-LUM] + a ubiquinone [CCO-MIT-IMEM] -> NAD+ [CCO-MIT-LUM] + an ubiquinol [CCO-MIT-IMEM] | several | - | CEO58922.1 | -
RXN0__2421: Transport of Fe2 | Fe+2 mit [CCO-MIT-LUM] + H+ [CCO-MIT-LUM] <-> Fe2+ [CCO-CYTOSOL] + H+ [CCO-CYTOSOL] | several | - | - | -
import_Fe2: import of Fe2+ | Iron 2 extracellular [CCO-EXTRACELLULAR] <-> Fe2+ [CCO-CYTOSOL] | several | - | - | -
r1186: dihydrofolate mitochondrial permease | dihydrofolate mitochondrion [CCO-MIT-LUM] <-> 7,8-dihydrofolate monoglutamate [CCO-CYTOSOL] | several | - | - | -
r1243: acetaldehyde mitochondrial membrane diffusion | acetaldehyde [CCO-CYTOSOL] <-> acetaldehyde mitochondrion [CCO-MIT-LUM] | several | - | unknown gene | -
r1244: acetate mitochondrial membrane diffusion | acetate [CCO-CYTOSOL] <-> acetate mitochondrial [CCO-MIT-LUM] | several | - | unknown gene | -
r1245: acetoacetate mitochondrial membrane diffusion | acetoacetate [CCO-CYTOSOL] <-> acetoacetate mitochondrial [CCO-MIT-LUM] | several | - | unknown gene | -
r1246: CO2 mitochondrial membrane diffusion | CO2 [CCO-CYTOSOL] <-> CO2 mitochondrial [CCO-MIT-LUM] | several | - | unknown gene | -
r1247: ethanol mitochondrial membrane diffusion | ethanol [CCO-CYTOSOL] <-> ethanol mitochondrial [CCO-MIT-LUM] | several | - | unknown gene | -
r1249: H2S mitochondrial membrane diffusion | hydrogen sulfide [CCO-CYTOSOL] <-> H2S mitochondrial [CCO-MIT-LUM] | several | - | unknown gene | -
r1250: NH3 mitochondrial membrane diffusion | ammonia [CCO-CYTOSOL] <-> NH3 mitochondrial [CCO-MIT-LUM] | several | - | unknown gene | -
r1251: O2 mitochondrial membrane diffusion | oxygen [CCO-CYTOSOL] <-> O2 mitochondrial [CCO-MIT-LUM] | several | - | unknown gene | -
export_CO2: boundary export CO2 | CO2 [CCO-CYTOSOL] <-> CARBON-DIOXIDE_CCO-EXTRACELLULAR no name [CCO-EXTRACELLULAR] | several | - | - | -
import_Sulfur: import of sulfur | sulfur extracellular [CCO-EXTRACELLULAR] <-> S0 [CCO-CYTOSOL] | several | - | - | -
import_Pimelate: import Pimelate | pimelate boundary [CCO-CYTOSOL] <-> pimelate boundary [CCO-EXTRACELLULAR] | several | - | - | -
import_o2: import of oxygen | oxygen [CCO-EXTRACELLULAR] <-> oxygen [CCO-CYTOSOL] | several | - | - | -
import_phosphate: import of phosphate | phosphate extracellular [CCO-EXTRACELLULAR] <-> diphosphate [CCO-CYTOSOL] | several | - | - | -
r1348: growth | biomass [CCO-CYTOSOL] -> biomass extracellular [CCO-EXTRACELLULAR] | several | - | - | -
RXN66__545: no name ENZRXN66-19784 | trans-4-hydroxy-L-proline [CCO-IN] + an electron-transfer quinone [CCO-CYTOSOL] -> an electron-transfer quinol [CCO-CYTOSOL] + H+ [CCO-IN] + (3R,5S)-1-pyrroline-3-hydroxy-5-carboxylate [CCO-IN] | several | - | CEO60565.1 | -
RXN__15816: no name RXN-15816 | an oxidized c-type cytochrome [CCO-OUT] + an electron-transfer quinol [CCO-CYTOSOL] -> a reduced c-type cytochrome [CCO-OUT] + an electron-transfer quinone [CCO-CYTOSOL] + 2 H+ [CCO-IN] | several | - | CEJ58827.1 | -
GLUCOSE__DEHYDROGENASE__ACCEPTOR__RXN: no name ENZRXN-21687 | an electron-transfer quinone [CCO-CYTOSOL] + D-glucopyranose [CCO-OUT] + 2 H+ [CCO-IN] -> an electron-transfer quinol [CCO-CYTOSOL] + D-glucono-1,5-lactone [CCO-OUT] + 2 H+ [CCO-OUT] | several | - | CEJ61424.1 | -